One subsystem of EMBL GEMs Microvirga vignae BR3299, a genome-scale metabolic model of Microvirga vignae BR3299: 3 reactions and 2 genes.
The model file names no subsystems; reactions are grouped by the subsystem or pathway that their identifiers have in BiGG, VMH, KEGG or MetaCyc, so a group may be only a fragment of its pathway.

1. Dihydropyrimidinase (5,6-dihydrouracil), EC 3.5.2.2
   5,6-dihydrouracil + H2O → H+ + N-Carbamoyl-beta-alanine  (cytosol)

2. B-ureidopropionase, EC 3.5.1.6
   2 H+ + H2O + N-Carbamoyl-beta-alanine → Beta-Alanine + CO2 + Ammonium  (cytosol)
   Genes: WP_047188571.1

3. Dihydrouracil dehydrogenase (NADP), EC 1.3.1.2
   5,6-dihydrouracil + NADP+ ⇌ H+ + NADPH + Uracil  (cytosol)
   Genes: WP_047188576.1

Genes: WP_047188576.1, WP_047188571.1

Subsystem: Pyrimidine catabolism